Clusters of the STRING functional association network
Organism: Blastomyces parvus

Mixed, incl. Meprin and TRAF homology, and Target of rapamycin complex subunit LST8: GX51_06198 (Protein-tyrosine phosphatase); GX51_06556 (Uncharacterized protein); GX51_05698 (WD_REPEATS_REGION domain-containing protein); GX51_03812 (Ubiquitin carboxyl-terminal hydrolase); GX51_03610 (Ubiquitin carboxyl-terminal hydrolase 7); GX51_03190 (Ubiquitin carboxyl-terminal hydrolase 25/28); GX51_02682 (Uncharacterized protein)
Mixed, incl. Acetyltransferase (GNAT) domain, and Regulator of chromosome condensation, RCC1: GX51_07153 (Uncharacterized protein); GX51_07129 (Serine/threonine protein kinase); GX51_04838 (JmjC domain-containing protein); GX51_05125 (HECT domain-containing protein); GX51_04492 (Transcriptional repressor NF-X1); GX51_04297 (E3 ubiquitin-protein ligase HECTD2); GX51_04320 (NEK protein kinase); GX51_03939 (N-acetyltransferase domain-containing protein); GX51_02004 (N-acetyltransferase domain-containing protein); GX51_02199 (F-box domain-containing protein); GX51_01771 (NEK protein kinase); GX51_00927 (Uncharacterized protein)
Mixed, incl. Regulator of chromosome condensation, RCC1, and Recoverin family: GX51_07153 (Uncharacterized protein); GX51_07129 (Serine/threonine protein kinase); GX51_05125 (HECT domain-containing protein); GX51_04320 (NEK protein kinase); GX51_02199 (F-box domain-containing protein); GX51_01771 (NEK protein kinase); GX51_00927 (Uncharacterized protein)
N-Glycan biosynthesis, and Glycosylphosphatidylinositol (GPI)-anchor biosynthesis: GX51_08315 (Uncharacterized protein); GX51_08176 (Oligosaccharyltransferase complex subunit gamma); GX51_08184 (Uncharacterized protein); GX51_08156 (Glycosylphosphatidylinositol transamidase); GX51_06749 (Ethanolaminephosphotransferase); GX51_07996 (Alpha-1,3-glucan synthase); GX51_07935 (Mannosyltransferase); GX51_07266 (Phosphatidylinositol glycan, class N); GX51_05660 (Mannosyl-oligosaccharide glucosidase); GX51_07084 (Uncharacterized protein); GX51_06913 (Dolichol phosphate-mannose biosynthesis regulatory protein); GX51_05481 (Dolichyl-diphosphooligosaccharide--protein glycosyltransferase subunit); GX51_06820 (Mannosyltransferase); GX51_06730 (Dolichyl-phosphate-mannose-protein mannosyltransferase); GX51_06553 (Phosphatidylinositol glycan, class P); GX51_06364 (Alpha-1,2-glucosyltransferase); GX51_06353 (THO complex subunit 5); GX51_04632 (Alpha-1,3-glucosyltransferase); GX51_05868 (Dol-P-Man:Man(5)GlcNAc(2)-PP-Dol alpha-1,3-mannosyltransferase); GX51_05814 (Dolichyl-diphosphooligosaccharide-protein glycosyltransferase); GX51_04301 (PSP1 C-terminal domain-containing protein); GX51_05925 (Beta-1,4-mannosyltransferase); GX51_05820 (Dolichyl-phosphate-mannose-protein mannosyltransferase); GX51_05656 (Dolichyldiphosphatase); GX51_05563 (Uncharacterized protein); GX51_03744 (Post-GPI attachment to proteins factor 3); GX51_04704 (Dolichol-phosphate mannosyltransferase subunit 3); GX51_04758 (Dol-P-Man:Man(5)GlcNAc(2)-PP-Dol alpha-1,3-mannosyltransferase); GX51_04448 (GPI-anchor transamidase); GX51_04389 (Uncharacterized protein); GX51_04394 (Phosphatidylinositol glycan, class Q); GX51_04228 (Phosphatidylinositol glycan, class A); GX51_03762 (Mannosyltransferase); GX51_03422 (N-acetylglucosaminylphosphatidylinositol deacetylase); GX51_03384 (Phosphatidylinositol glycan, class O); GX51_03266 (Phosphatidylinositol glycan, class F); GX51_03251 (Dolichyl-diphosphooligosaccharide--protein glycosyltransferase subunit); GX51_03165 (F-box domain-containing protein); GX51_02946 (Metallophos domain-containing protein); GX51_02772 (GPI inositol-deacylase); GX51_01994 (Phosphatidylinositol glycan, class C); GX51_01974 (Phosphatidylinositol glycan, class H); GX51_01527 (Alpha-1,2-mannosyltransferase); GX51_01538 (Uncharacterized protein); GX51_01344 (Phosphatidylinositol glycan, class T); GX51_01492 (Alpha-1,3-glucosyltransferase); GX51_01088 (Dolichyl-phosphate beta-glucosyltransferase); ALG13 (UDP-N-acetylglucosamine transferase subunit ALG13); GX51_00832 (Calnexin); GX51_00836 (Mannosyltransferase); GX51_00741 (Dolichyl-diphosphooligosaccharide--protein glycosyltransferase subunit); GX51_00639 (Dolichyl-phosphate-mannose-protein mannosyltransferase); GX51_00440 (Alpha-1,3/alpha-1,6-mannosyltransferase); GX51_00097 (Phosphatidylinositol glycan, class U); GX51_00169 (Uncharacterized protein); GX51_00045 (Dolichyl-diphosphooligosaccharide--protein glycosyltransferase subunit); GX51_00002 (Uncharacterized protein); GX51_00064 (Mannose-P-dolichol utilization defect 1); GX51_00201 (Dolichol-phosphate mannosyltransferase subunit 1)
N-Glycan biosynthesis, and Glycosylphosphatidylinositol (GPI)-anchor biosynthesis: GX51_08176 (Oligosaccharyltransferase complex subunit gamma); GX51_08184 (Uncharacterized protein); GX51_08156 (Glycosylphosphatidylinositol transamidase); GX51_06749 (Ethanolaminephosphotransferase); GX51_07996 (Alpha-1,3-glucan synthase); GX51_07935 (Mannosyltransferase); GX51_07266 (Phosphatidylinositol glycan, class N); GX51_05660 (Mannosyl-oligosaccharide glucosidase); GX51_07084 (Uncharacterized protein); GX51_06913 (Dolichol phosphate-mannose biosynthesis regulatory protein); GX51_05481 (Dolichyl-diphosphooligosaccharide--protein glycosyltransferase subunit); GX51_06820 (Mannosyltransferase); GX51_06553 (Phosphatidylinositol glycan, class P); GX51_06364 (Alpha-1,2-glucosyltransferase); GX51_06353 (THO complex subunit 5); GX51_04632 (Alpha-1,3-glucosyltransferase); GX51_05868 (Dol-P-Man:Man(5)GlcNAc(2)-PP-Dol alpha-1,3-mannosyltransferase); GX51_05814 (Dolichyl-diphosphooligosaccharide-protein glycosyltransferase); GX51_05925 (Beta-1,4-mannosyltransferase); GX51_05656 (Dolichyldiphosphatase); GX51_05563 (Uncharacterized protein); GX51_03744 (Post-GPI attachment to proteins factor 3); GX51_04704 (Dolichol-phosphate mannosyltransferase subunit 3); GX51_04758 (Dol-P-Man:Man(5)GlcNAc(2)-PP-Dol alpha-1,3-mannosyltransferase); GX51_04448 (GPI-anchor transamidase); GX51_04389 (Uncharacterized protein); GX51_04394 (Phosphatidylinositol glycan, class Q); GX51_04228 (Phosphatidylinositol glycan, class A); GX51_03762 (Mannosyltransferase); GX51_03422 (N-acetylglucosaminylphosphatidylinositol deacetylase); GX51_03384 (Phosphatidylinositol glycan, class O); GX51_03266 (Phosphatidylinositol glycan, class F); GX51_03251 (Dolichyl-diphosphooligosaccharide--protein glycosyltransferase subunit); GX51_03165 (F-box domain-containing protein); GX51_02946 (Metallophos domain-containing protein); GX51_02772 (GPI inositol-deacylase); GX51_01994 (Phosphatidylinositol glycan, class C); GX51_01974 (Phosphatidylinositol glycan, class H); GX51_01527 (Alpha-1,2-mannosyltransferase); GX51_01538 (Uncharacterized protein); GX51_01344 (Phosphatidylinositol glycan, class T); GX51_01492 (Alpha-1,3-glucosyltransferase); GX51_01088 (Dolichyl-phosphate beta-glucosyltransferase); ALG13 (UDP-N-acetylglucosamine transferase subunit ALG13); GX51_00832 (Calnexin); GX51_00836 (Mannosyltransferase); GX51_00741 (Dolichyl-diphosphooligosaccharide--protein glycosyltransferase subunit); GX51_00440 (Alpha-1,3/alpha-1,6-mannosyltransferase); GX51_00097 (Phosphatidylinositol glycan, class U); GX51_00045 (Dolichyl-diphosphooligosaccharide--protein glycosyltransferase subunit); GX51_00002 (Uncharacterized protein); GX51_00064 (Mannose-P-dolichol utilization defect 1); GX51_00201 (Dolichol-phosphate mannosyltransferase subunit 1)
N-Glycan biosynthesis: GX51_08176 (Oligosaccharyltransferase complex subunit gamma); GX51_08184 (Uncharacterized protein); GX51_07996 (Alpha-1,3-glucan synthase); GX51_07935 (Mannosyltransferase); GX51_05660 (Mannosyl-oligosaccharide glucosidase); GX51_07084 (Uncharacterized protein); GX51_06913 (Dolichol phosphate-mannose biosynthesis regulatory protein); GX51_05481 (Dolichyl-diphosphooligosaccharide--protein glycosyltransferase subunit); GX51_06364 (Alpha-1,2-glucosyltransferase); GX51_04632 (Alpha-1,3-glucosyltransferase); GX51_05868 (Dol-P-Man:Man(5)GlcNAc(2)-PP-Dol alpha-1,3-mannosyltransferase); GX51_05814 (Dolichyl-diphosphooligosaccharide-protein glycosyltransferase); GX51_05925 (Beta-1,4-mannosyltransferase); GX51_05656 (Dolichyldiphosphatase); GX51_04704 (Dolichol-phosphate mannosyltransferase subunit 3); GX51_04758 (Dol-P-Man:Man(5)GlcNAc(2)-PP-Dol alpha-1,3-mannosyltransferase); GX51_03251 (Dolichyl-diphosphooligosaccharide--protein glycosyltransferase subunit); GX51_01527 (Alpha-1,2-mannosyltransferase); GX51_01538 (Uncharacterized protein); GX51_01492 (Alpha-1,3-glucosyltransferase); GX51_01088 (Dolichyl-phosphate beta-glucosyltransferase); ALG13 (UDP-N-acetylglucosamine transferase subunit ALG13); GX51_00832 (Calnexin); GX51_00836 (Mannosyltransferase); GX51_00741 (Dolichyl-diphosphooligosaccharide--protein glycosyltransferase subunit); GX51_00440 (Alpha-1,3/alpha-1,6-mannosyltransferase); GX51_00045 (Dolichyl-diphosphooligosaccharide--protein glycosyltransferase subunit); GX51_00002 (Uncharacterized protein); GX51_00201 (Dolichol-phosphate mannosyltransferase subunit 1)
N-Glycan biosynthesis: GX51_08176 (Oligosaccharyltransferase complex subunit gamma); GX51_07935 (Mannosyltransferase); GX51_05660 (Mannosyl-oligosaccharide glucosidase); GX51_07084 (Uncharacterized protein); GX51_05481 (Dolichyl-diphosphooligosaccharide--protein glycosyltransferase subunit); GX51_06364 (Alpha-1,2-glucosyltransferase); GX51_04632 (Alpha-1,3-glucosyltransferase); GX51_05868 (Dol-P-Man:Man(5)GlcNAc(2)-PP-Dol alpha-1,3-mannosyltransferase); GX51_05814 (Dolichyl-diphosphooligosaccharide-protein glycosyltransferase); GX51_04758 (Dol-P-Man:Man(5)GlcNAc(2)-PP-Dol alpha-1,3-mannosyltransferase); GX51_03251 (Dolichyl-diphosphooligosaccharide--protein glycosyltransferase subunit); GX51_01492 (Alpha-1,3-glucosyltransferase); GX51_01088 (Dolichyl-phosphate beta-glucosyltransferase); GX51_00832 (Calnexin); GX51_00836 (Mannosyltransferase); GX51_00741 (Dolichyl-diphosphooligosaccharide--protein glycosyltransferase subunit); GX51_00045 (Dolichyl-diphosphooligosaccharide--protein glycosyltransferase subunit)
Oligosaccharyltransferase complex: GX51_08176 (Oligosaccharyltransferase complex subunit gamma); GX51_05481 (Dolichyl-diphosphooligosaccharide--protein glycosyltransferase subunit); GX51_05814 (Dolichyl-diphosphooligosaccharide-protein glycosyltransferase); GX51_03251 (Dolichyl-diphosphooligosaccharide--protein glycosyltransferase subunit); GX51_00741 (Dolichyl-diphosphooligosaccharide--protein glycosyltransferase subunit); GX51_00045 (Dolichyl-diphosphooligosaccharide--protein glycosyltransferase subunit)
ALG3 protein, and GPI mannosyltransferase: GX51_07935 (Mannosyltransferase); GX51_05868 (Dol-P-Man:Man(5)GlcNAc(2)-PP-Dol alpha-1,3-mannosyltransferase); GX51_04758 (Dol-P-Man:Man(5)GlcNAc(2)-PP-Dol alpha-1,3-mannosyltransferase); GX51_01088 (Dolichyl-phosphate beta-glucosyltransferase); GX51_00836 (Mannosyltransferase)
Oligosaccharide-lipid intermediate biosynthetic process, and Dolichol-phosphate-mannose synthase complex: GX51_07996 (Alpha-1,3-glucan synthase); GX51_06913 (Dolichol phosphate-mannose biosynthesis regulatory protein); GX51_05925 (Beta-1,4-mannosyltransferase); GX51_05656 (Dolichyldiphosphatase); GX51_04704 (Dolichol-phosphate mannosyltransferase subunit 3); GX51_01527 (Alpha-1,2-mannosyltransferase); GX51_01538 (Uncharacterized protein); ALG13 (UDP-N-acetylglucosamine transferase subunit ALG13); GX51_00440 (Alpha-1,3/alpha-1,6-mannosyltransferase); GX51_00002 (Uncharacterized protein); GX51_00201 (Dolichol-phosphate mannosyltransferase subunit 1)
Mixed, incl. Dolichol-phosphate-mannose synthase complex, and Glycosyltransferase 2-like: GX51_06913 (Dolichol phosphate-mannose biosynthesis regulatory protein); GX51_05925 (Beta-1,4-mannosyltransferase); GX51_05656 (Dolichyldiphosphatase); GX51_04704 (Dolichol-phosphate mannosyltransferase subunit 3); GX51_00002 (Uncharacterized protein); GX51_00201 (Dolichol-phosphate mannosyltransferase subunit 1)
UDP-N-acetylglucosamine transferase complex, and Glycosyl transferase, family 1: GX51_07996 (Alpha-1,3-glucan synthase); GX51_01527 (Alpha-1,2-mannosyltransferase); GX51_01538 (Uncharacterized protein); ALG13 (UDP-N-acetylglucosamine transferase subunit ALG13); GX51_00440 (Alpha-1,3/alpha-1,6-mannosyltransferase)
Glycosylphosphatidylinositol (GPI)-anchor biosynthesis, and Frag1/DRAM/Sfk1: GX51_08156 (Glycosylphosphatidylinositol transamidase); GX51_06749 (Ethanolaminephosphotransferase); GX51_07266 (Phosphatidylinositol glycan, class N); GX51_06820 (Mannosyltransferase); GX51_06553 (Phosphatidylinositol glycan, class P); GX51_06353 (THO complex subunit 5); GX51_03744 (Post-GPI attachment to proteins factor 3); GX51_04448 (GPI-anchor transamidase); GX51_04389 (Uncharacterized protein); GX51_04394 (Phosphatidylinositol glycan, class Q); GX51_04228 (Phosphatidylinositol glycan, class A); GX51_03762 (Mannosyltransferase); GX51_03422 (N-acetylglucosaminylphosphatidylinositol deacetylase); GX51_03384 (Phosphatidylinositol glycan, class O); GX51_03266 (Phosphatidylinositol glycan, class F); GX51_03165 (F-box domain-containing protein); GX51_02946 (Metallophos domain-containing protein); GX51_02772 (GPI inositol-deacylase); GX51_01994 (Phosphatidylinositol glycan, class C); GX51_01974 (Phosphatidylinositol glycan, class H); GX51_01344 (Phosphatidylinositol glycan, class T); GX51_00097 (Phosphatidylinositol glycan, class U); GX51_00064 (Mannose-P-dolichol utilization defect 1)
Glycosylphosphatidylinositol (GPI)-anchor biosynthesis: GX51_08156 (Glycosylphosphatidylinositol transamidase); GX51_06749 (Ethanolaminephosphotransferase); GX51_07266 (Phosphatidylinositol glycan, class N); GX51_06820 (Mannosyltransferase); GX51_06553 (Phosphatidylinositol glycan, class P); GX51_06353 (THO complex subunit 5); GX51_04448 (GPI-anchor transamidase); GX51_04394 (Phosphatidylinositol glycan, class Q); GX51_04228 (Phosphatidylinositol glycan, class A); GX51_03762 (Mannosyltransferase); GX51_03422 (N-acetylglucosaminylphosphatidylinositol deacetylase); GX51_03384 (Phosphatidylinositol glycan, class O); GX51_03266 (Phosphatidylinositol glycan, class F); GX51_02772 (GPI inositol-deacylase); GX51_01994 (Phosphatidylinositol glycan, class C); GX51_01974 (Phosphatidylinositol glycan, class H); GX51_01344 (Phosphatidylinositol glycan, class T); GX51_00097 (Phosphatidylinositol glycan, class U)
Caspase complex, and Mannose-ethanolamine phosphotransferase activity: GX51_08156 (Glycosylphosphatidylinositol transamidase); GX51_07266 (Phosphatidylinositol glycan, class N); GX51_06353 (THO complex subunit 5); GX51_04448 (GPI-anchor transamidase); GX51_03762 (Mannosyltransferase); GX51_03384 (Phosphatidylinositol glycan, class O); GX51_03266 (Phosphatidylinositol glycan, class F); GX51_02772 (GPI inositol-deacylase); GX51_01344 (Phosphatidylinositol glycan, class T); GX51_00097 (Phosphatidylinositol glycan, class U)
Caspase complex: GX51_08156 (Glycosylphosphatidylinositol transamidase); GX51_06353 (THO complex subunit 5); GX51_04448 (GPI-anchor transamidase); GX51_01344 (Phosphatidylinositol glycan, class T); GX51_00097 (Phosphatidylinositol glycan, class U)
Phosphatidylinositol N-acetylglucosaminyltransferase activity, and Synthesis of glycosylphosphatidylinositol (GPI): GX51_06553 (Phosphatidylinositol glycan, class P); GX51_04394 (Phosphatidylinositol glycan, class Q); GX51_04228 (Phosphatidylinositol glycan, class A); GX51_03422 (N-acetylglucosaminylphosphatidylinositol deacetylase); GX51_01994 (Phosphatidylinositol glycan, class C)
MIR motif, and Protein N-acetylglucosaminyltransferase activity: GX51_08315 (Uncharacterized protein); GX51_06730 (Dolichyl-phosphate-mannose-protein mannosyltransferase); GX51_05820 (Dolichyl-phosphate-mannose-protein mannosyltransferase); GX51_00639 (Dolichyl-phosphate-mannose-protein mannosyltransferase); GX51_00169 (Uncharacterized protein)
N-glycan processing, and N-glycan trimming and elongation in the cis-Golgi: GX51_06397 (alpha-1,2-Mannosidase); GX51_07340 (UDP-glucose:glycoprotein glucosyltransferase); GX51_05728 (Uncharacterized protein); GX51_04618 (alpha-1,2-Mannosidase); GX51_04524 (Uncharacterized protein); GX51_03580 (Alpha 1,3-glucosidase); GX51_03554 (alpha-1,2-Mannosidase); GX51_03490 (alpha-1,2-Mannosidase); GX51_03160 (alpha-1,2-Mannosidase); GX51_02839 (Protein kinase C substrate 80K-H); GX51_01688 (alpha-1,2-Mannosidase); GX51_00907 (Uncharacterized protein); GX51_00613 (alpha-1,2-Mannosidase); GX51_00241 (Alpha 1,6-mannosyltransferase)
Mannosyl-oligosaccharide mannosidase activity: GX51_06397 (alpha-1,2-Mannosidase); GX51_04618 (alpha-1,2-Mannosidase); GX51_03554 (alpha-1,2-Mannosidase); GX51_03490 (alpha-1,2-Mannosidase); GX51_01688 (alpha-1,2-Mannosidase)
alpha-1,3-glucosidase activity, and Glucosidase II complex: GX51_07340 (UDP-glucose:glycoprotein glucosyltransferase); GX51_05728 (Uncharacterized protein); GX51_04524 (Uncharacterized protein); GX51_03580 (Alpha 1,3-glucosidase); GX51_02839 (Protein kinase C substrate 80K-H); GX51_00907 (Uncharacterized protein)
Sphingolipid metabolism: GX51_08188 (Neutral ceramidase); GX51_07974 (Uncharacterized protein); GX51_07862 (Sphingolipid delta(4)-desaturase); GX51_05947 (Sphingosine kinase); GX51_06852 (Endo/exonuclease/phosphatase domain-containing protein); GX51_05306 (Uncharacterized protein); GX51_06678 (Dihydroceramidase); GX51_05437 (NAAA-beta domain-containing protein); GX51_05273 (Endopolyphosphatase); GX51_04989 (Sphinganine-1-phosphate aldolase); GX51_04830 (Acyl-CoA-dependent ceramide synthase); GX51_04772 (Dihydroceramidase); GX51_04220 (C4-hydroxylase); GX51_03998 (Acyl-CoA-dependent ceramide synthase); GX51_03550 (Serine palmitoyltransferase); GX51_02475 (Uncharacterized protein); GX51_02203 (Serine palmitoyltransferase); GX51_02085 (acidPPc domain-containing protein); GX51_01870 (Ceramide glucosyltransferase); GX51_00879 (Uncharacterized protein)
Sphingolipid metabolism: GX51_08188 (Neutral ceramidase); GX51_07862 (Sphingolipid delta(4)-desaturase); GX51_05947 (Sphingosine kinase); GX51_06852 (Endo/exonuclease/phosphatase domain-containing protein); GX51_06678 (Dihydroceramidase); GX51_05437 (NAAA-beta domain-containing protein); GX51_05273 (Endopolyphosphatase); GX51_04989 (Sphinganine-1-phosphate aldolase); GX51_04830 (Acyl-CoA-dependent ceramide synthase); GX51_04772 (Dihydroceramidase); GX51_04220 (C4-hydroxylase); GX51_03998 (Acyl-CoA-dependent ceramide synthase); GX51_02085 (acidPPc domain-containing protein); GX51_01870 (Ceramide glucosyltransferase)
Sphingolipid metabolism, and Ceramide biosynthetic process: GX51_08188 (Neutral ceramidase); GX51_07862 (Sphingolipid delta(4)-desaturase); GX51_06852 (Endo/exonuclease/phosphatase domain-containing protein); GX51_04772 (Dihydroceramidase); GX51_03998 (Acyl-CoA-dependent ceramide synthase); GX51_01870 (Ceramide glucosyltransferase)
Sphingolipid metabolism: GX51_05947 (Sphingosine kinase); GX51_06678 (Dihydroceramidase); GX51_04989 (Sphinganine-1-phosphate aldolase); GX51_04830 (Acyl-CoA-dependent ceramide synthase); GX51_04220 (C4-hydroxylase); GX51_02085 (acidPPc domain-containing protein)
Serine C-palmitoyltransferase complex, and 3-keto-sphinganine metabolic process: GX51_05306 (Uncharacterized protein); GX51_03550 (Serine palmitoyltransferase); GX51_02475 (Uncharacterized protein); GX51_02203 (Serine palmitoyltransferase); GX51_00879 (Uncharacterized protein)
Glycosyl transferase, family 15, and Protein retention in Golgi apparatus: GX51_07460 (Golgi phosphoprotein 3); GX51_05181 (Alpha 1,2-mannosyltransferase); GX51_05412 (Mannosyltransferase); GX51_05357 (Uncharacterized protein); GX51_04734 (Mannosyltransferase); GX51_01309 (Uncharacterized protein); GX51_01308 (BSD domain-containing protein)
Mixed, incl. EMC complex, and Protein export: GX51_08126 (Carbonic anhydrase); GX51_08205 (Uncharacterized protein); GX51_08027 (Signal peptidase complex catalytic subunit SEC11); GX51_07835 (Mitochondrial inner membrane protease subunit 1); GX51_07689 (Uncharacterized protein); GX51_07427 (Translocation protein SEC63); GX51_06828 (Protein transporter SEC61 subunit alpha); GX51_06664 (Translocation protein SEC72); GX51_06498 (Signal peptidase complex subunit 1); GX51_05952 (Uncharacterized protein); GX51_05684 (DUF2012 domain-containing protein); GX51_05414 (Methyltranfer_dom domain-containing protein); GX51_05327 (TPR_REGION domain-containing protein); GX51_04877 (Carbonic anhydrase); GX51_02903 (DEP domain-containing protein); GX51_04306 (ER membrane protein complex subunit 3); GX51_04262 (Protein transporter SEC61 subunit beta); GX51_04292 (Uncharacterized protein); GX51_04305 (Uncharacterized protein); cyn1 (Cyanate hydratase); GX51_03644 (Uncharacterized protein); GX51_03603 (Signal peptidase subunit 3); GX51_03323 (Protein translocase SEC61 complex gamma subunit, archaeal and eukaryot); GX51_03222 (EMC1_C domain-containing protein); GX51_03128 (Translocation protein SEC62); GX51_02817 (ER membrane protein complex subunit 4); GX51_02152 (Uncharacterized protein); GX51_01212 (Zinc_ribbon_16 domain-containing protein); GX51_01161 (Uncharacterized protein); GX51_00698 (WD_REPEATS_REGION domain-containing protein); GX51_00767 (Carbonic anhydrase); GX51_00555 (Signal peptidase I); GX51_00137 (Vacuolar transporter chaperone 1); GX51_00354 (Translocation protein SEC66)
Protein export, and Seh1-associated complex: GX51_08126 (Carbonic anhydrase); GX51_08205 (Uncharacterized protein); GX51_08027 (Signal peptidase complex catalytic subunit SEC11); GX51_07835 (Mitochondrial inner membrane protease subunit 1); GX51_07427 (Translocation protein SEC63); GX51_06828 (Protein transporter SEC61 subunit alpha); GX51_06664 (Translocation protein SEC72); GX51_06498 (Signal peptidase complex subunit 1); GX51_05414 (Methyltranfer_dom domain-containing protein); GX51_04877 (Carbonic anhydrase); GX51_02903 (DEP domain-containing protein); GX51_04262 (Protein transporter SEC61 subunit beta); GX51_04292 (Uncharacterized protein); GX51_04305 (Uncharacterized protein); cyn1 (Cyanate hydratase); GX51_03644 (Uncharacterized protein); GX51_03603 (Signal peptidase subunit 3); GX51_03323 (Protein translocase SEC61 complex gamma subunit, archaeal and eukaryot); GX51_03128 (Translocation protein SEC62); GX51_01212 (Zinc_ribbon_16 domain-containing protein); GX51_01161 (Uncharacterized protein); GX51_00698 (WD_REPEATS_REGION domain-containing protein); GX51_00767 (Carbonic anhydrase); GX51_00555 (Signal peptidase I); GX51_00354 (Translocation protein SEC66)
Post-translational protein targeting to endoplasmic reticulum membrane, and Signal peptidase complex: GX51_08126 (Carbonic anhydrase); GX51_08027 (Signal peptidase complex catalytic subunit SEC11); GX51_07427 (Translocation protein SEC63); GX51_06828 (Protein transporter SEC61 subunit alpha); GX51_06664 (Translocation protein SEC72); GX51_06498 (Signal peptidase complex subunit 1); GX51_04877 (Carbonic anhydrase); GX51_04262 (Protein transporter SEC61 subunit beta); GX51_04305 (Uncharacterized protein); cyn1 (Cyanate hydratase); GX51_03644 (Uncharacterized protein); GX51_03603 (Signal peptidase subunit 3); GX51_03323 (Protein translocase SEC61 complex gamma subunit, archaeal and eukaryot); GX51_03128 (Translocation protein SEC62); GX51_00767 (Carbonic anhydrase); GX51_00354 (Translocation protein SEC66)
Rough endoplasmic reticulum: GX51_07427 (Translocation protein SEC63); GX51_06828 (Protein transporter SEC61 subunit alpha); GX51_06664 (Translocation protein SEC72); GX51_04262 (Protein transporter SEC61 subunit beta); GX51_03323 (Protein translocase SEC61 complex gamma subunit, archaeal and eukaryot); GX51_03128 (Translocation protein SEC62); GX51_00354 (Translocation protein SEC66)
Signal peptidase complex, and Carbonic anhydrase: GX51_08126 (Carbonic anhydrase); GX51_08027 (Signal peptidase complex catalytic subunit SEC11); GX51_06498 (Signal peptidase complex subunit 1); GX51_04877 (Carbonic anhydrase); GX51_04305 (Uncharacterized protein); cyn1 (Cyanate hydratase); GX51_03603 (Signal peptidase subunit 3); GX51_00767 (Carbonic anhydrase)
PPIC-type PPIASE domain, and Peptidyl-threonine phosphorylation: GX51_08138 (CMGC/DYRK/YAK protein kinase); GX51_06804 (Peptidyl-prolyl cis-trans isomerase); GX51_06332 (Serine/threonine protein kinase); GX51_05522 (Uncharacterized protein); GX51_01202 (Peptidyl-prolyl cis-trans isomerase); GX51_00999 (Peptidyl-prolyl cis-trans isomerase); GX51_00059 (WD repeat-containing protein 68)
